A KEGG organism pathway
Organism: Paenisporosarcina antarctica (Prokaryotes > Bacteria > Bacilli > Paenisporosarcina)
Projected from a reference pathway through KEGG orthologs, so not all of it need apply to this organism.

## Interactions and regulation (reference wiring, genes placed by orthology)
* Key: -> activation, -| inhibition, => induced expression, =| repressed expression, --- binding, -+- dissociation, ..> indirect effect, -/- lost interaction, ... state change.
* E2636_04610 [iscS]/E2636_05755 [iscS]/E2636_06660 [iscS] -> E2636_08705 [TST]
* E2636_04610 [iscS]/E2636_05755 [iscS]/E2636_06660 [iscS] -> E2636_11205 [tusA]
* E2636_08010 [moaD] --- E2636_08040 [moeB]
* E2636_08010 [moaD] -> E2636_08015 [MOCS2B]
* E2636_04610 [iscS]/E2636_05755 [iscS]/E2636_06660 [iscS] -> E2636_08040 [moeB]
* E2636_04610 [iscS]/E2636_05755 [iscS]/E2636_06660 [iscS] -> thiI
* thiI --- E2636_03685 [thiF]
* thiS -> E2636_03685 [thiF]

## Genes
* E2636_04610: aminotransferase class V-fold PLP-dependent enzyme [K04487; EC 2.8.1.7]
* E2636_05755: cysteine desulfurase [K04487; EC 2.8.1.7]
* E2636_06660: cysteine desulfurase [K04487; EC 2.8.1.7]
* E2636_08705: sulfurtransferase [K01011; EC 2.8.1.1, 2.8.1.2]
* E2636_11205: hypothetical protein [K04085; EC 2.8.1.-]
* mnmA (E2636_06665): tRNA 2-thiouridine(34) synthase MnmA [K00566; EC 2.8.1.13]
* E2636_08015: molybdenum cofactor biosynthesis protein MoaE [K03635; EC 2.8.1.12]
* moaA (E2636_08000): GTP 3',8-cyclase MoaA [K03639; EC 4.1.99.22]
* E2636_08010: MoaD/ThiS family protein [K03636]
* E2636_08040: thiazole biosynthesis adenylyltransferase ThiF [K21029; EC 2.7.7.80]
* moaC (E2636_08030): cyclic pyranopterin monophosphate synthase MoaC [K03637; EC 4.6.1.17]
* E2636_08035: MogA/MoaB family molybdenum cofactor biosynthesis protein [K03638; EC 2.7.7.75]
* thiI (E2636_05760): tRNA 4-thiouridine(8) synthase ThiI [K03151; EC 2.8.1.4]
* thiS (E2636_03675): thiamine biosynthesis protein ThiS [K03154]
* E2636_03685: thiazole biosynthesis adenylyltransferase ThiF [K03148; EC 2.7.7.73]
* E2636_02400: hypothetical protein [K21140; EC 3.13.1.6]

The pathway described above: Sulfur relay system - Paenisporosarcina antarctica
KEGG pathway panc04122
Class: Genetic Information Processing > Folding, sorting and degradation
